MapMan bin: Redox homeostasis > ascorbate-based redox regulation > ascorbate peroxidase (APX)
Species: Solanum lycopersicum
Database: MapMan bin assignment (PLAZA 5.0)
Identifier: 10.5.1
Parent bin: Redox homeostasis > ascorbate-based redox regulation

Genes assigned to this bin (10):
- LOC101257790 (putative L-ascorbate peroxidase 6)
- Solyc06g060260.3
- LOC101264282 (L-ascorbate peroxidase 3)
- APX1 (cytosolic ascorbate peroxidase 1)
- LOC101264261 (L-ascorbate peroxidase 3, peroxisomal)
- LOC101264583 (L-ascorbate peroxidase 5)
- APX6 (thylakoid-bound ascorbate peroxidase 6)
- APX2 (cytosolic ascorbate peroxidase 2)
- LOC101263901 (thylakoid lumenal 29 kDa protein, chloroplastic-like)
- LOC101258987 (L-ascorbate peroxidase 2, cytosolic)
